Metabolic network rhea_CHLTE of Chlorobaculum tepidum (strain ATCC 49652 / DSM 12025 / NBRC 103806 / TLS) (Chlorobium tepidum): one group of reactions.

- magnesium chelatase: ADP + 3 H(+) + Mg-protoporphyrin IX + phosphate <=> protoporphyrin IX + ATP + Mg(2+) + H2O [generic compartment 1]. Genes: CT1296 or CT1297

Group: Ligases: forming nitrogen-metal bonds (EC 6.6)
